Glutathione metabolism in Nitratireductor aquibiodomus

Class: Sulfur metabolism. Proteins placed by automatic annotation (unreviewed entries).

Member: glutathione gamma-glutamate hydrolase (EC 3.4.19.13); gamma-glutamyltransferase (EC 2.3.2.2). Genes: SAMN05216452_0097 (A0A1H4IKG7)
  glutathione + H2O = L-cysteinylglycine + L-glutamate [RHEA:28807]
  an S-substituted glutathione + H2O = an S-substituted L-cysteinylglycine + L-glutamate [RHEA:59468]
  an N-terminal (5-L-glutamyl)-[peptide] + an alpha-amino acid = 5-L-glutamyl amino acid + an N-terminal L-alpha-aminoacyl-[peptide] [RHEA:23904]
